A KEGG organism pathway
Organism: Chiloscyllium punctatum (brownbanded bambooshark) (Eukaryotes > Animals > other Vertebrates > Cartilaginous fishes)
Projected from a reference pathway through KEGG orthologs, so not all of it need apply to this organism.

[Reactions]
- 3'-Phosphoadenylyl sulfate => Adenylyl sulfate. 3'-Phosphoadenylyl sulfate + H2O <=> Adenylyl sulfate + Orthophosphate (R00508, EC 3.1.3.7). Catalysed by 3'(2'), 5'-bisphosphate nucleotidase: bpnt1 (140482962); Golgi-resident PAP phosphatase: bpnt2 (140462990).
- Sulfite => Sulfate. Sulfite + Oxygen + H2O <=> Sulfate + Hydrogen peroxide (R00533, EC 1.8.3.1). Catalysed by sulfite oxidase: suox (140471261).
- Hydrogen sulfide => S-Sulfanylglutathione. Hydrogen sulfide + Glutathione + Quinone <=> S-Sulfanylglutathione + Hydroquinone (R11929, EC 1.8.5.8). Catalysed by eukaryotic sulfide quinone oxidoreductase: sqor (140469129).
- S-Sulfanylglutathione => Sulfite. S-Sulfanylglutathione + Oxygen + H2O <=> Glutathione + Sulfite (R08678, EC 1.13.11.18). Catalysed by sulfur dioxygenase: 140468679.
- Methanethiol => Hydrogen sulfide. Methanethiol + Oxygen + H2O <=> Hydrogen sulfide + Formaldehyde + Hydrogen peroxide (R01851, EC 1.8.3.4). Catalysed by methanethiol oxidase: selenbp1 (140454037).
- Thiosulfate => Sulfite. Thiosulfate + Cyanide ion <=> Sulfite + Thiocyanate (R01931, EC 2.8.1.1). Catalysed by thiosulfate/3-mercaptopyruvate sulfurtransferase: 140489262.

Name of this pathway: Sulfur metabolism - Chiloscyllium punctatum (brownbanded bambooshark)
KEGG pathway cpun00920
Class: Metabolism > Energy metabolism
